Organism: Rickettsia massiliae MTU5. Proteins placed by automatic annotation (unreviewed entries).

Sub-pathway: glutaryl-CoA from L-lysine
Step 6 of 6: dihydrolipoyllysine-residue succinyltransferase (EC 2.3.1.61). Genes: sucB (RMA_0238, A8F0T6)
  N(6)-[(R)-dihydrolipoyl]-L-lysyl-[protein] + succinyl-CoA = N(6)-[(R)-S(8)-succinyldihydrolipoyl]-L-lysyl-[protein] + CoA [RHEA:15213]

Pathway: L-lysine degradation via saccharopine pathway (amino-acid degradation) in Rickettsia massiliae MTU5.
